# Protein biosynthesis > aminoacyl-tRNA synthetase activities > phenylalanine-tRNA ligase heterodimer

Organism: Arabidopsis thaliana
Source: MapMan bin assignment (PLAZA 5.0)

Protein biosynthesis > aminoacyl-tRNA synthetase activities > phenylalanine-tRNA ligase heterodimer > subunit alpha (1):
- AT4G39280 (phenylalanyl-tRNA synthetase, putative / phenylalanine-tRNA ligase)

Protein biosynthesis > aminoacyl-tRNA synthetase activities > phenylalanine-tRNA ligase heterodimer > subunit beta (1):
- AT1G72550 (tRNA synthetase beta subunit family protein)

Identifier: 17.2.16
Parent bin: Protein biosynthesis > aminoacyl-tRNA synthetase activities
Child terms with annotated genes: Protein biosynthesis > aminoacyl-tRNA synthetase activities > phenylalanine-tRNA ligase heterodimer > subunit alpha (1); Protein biosynthesis > aminoacyl-tRNA synthetase activities > phenylalanine-tRNA ligase heterodimer > subunit beta (1)
